TCA cycle, glyoxylate bypass in Oxalobacter formigenes HC-1

Genome GCF_002127965.1 (Betaproteobacteria); 1 of 2 orthologous groups present.

- AceB, Malate synthase (COG2225; EC 2.3.3.9): BRW83_RS03235 (WP_005881585.1, 727 aa)
  glyoxylate + acetyl-CoA + H2O = (S)-malate + CoA + H(+)
Not found in this genome: AceA (COG2224)
